Organism: Sulfurospirillum diekertiae. Proteins placed by automatic annotation (unreviewed entries).

Sub-pathway: dimethylallyl diphosphate from (2E)-4-hydroxy-3-methylbutenyl diphosphate
Step 1 of 1: 4-hydroxy-3-methylbut-2-enyl diphosphate reductase (EC 1.17.7.4). Genes: ispH (Sdiek1_0733, A0A1Y0HII3)
  dimethylallyl diphosphate + 2 oxidized [2Fe-2S]-[ferredoxin] + H2O = (2E)-4-hydroxy-3-methylbut-2-enyl diphosphate + 2 reduced [2Fe-2S]-[ferredoxin] + 2 H(+) [RHEA:24825]
  isopentenyl diphosphate + 2 oxidized [2Fe-2S]-[ferredoxin] + H2O = (2E)-4-hydroxy-3-methylbut-2-enyl diphosphate + 2 reduced [2Fe-2S]-[ferredoxin] + 2 H(+) [RHEA:24488]

Pathway: dimethylallyl diphosphate biosynthesis (isoprenoid biosynthesis) in Sulfurospirillum diekertiae.
